Organism: Spirodela polyrhiza
Source: MapMan bin assignment (PLAZA 5.0)

Genes assigned to this bin (2):
- Spipo4G0013500
- Spipo4G0013400

MapMan bin: Lipid metabolism > glycerolipid biosynthesis > phosphatidylethanolamine > mitochondrial phosphatidylserine decarboxylation pathway > membrane juxtaposition-dependent route > MICOS complex > component Mic60
Identifier: 5.2.4.3.2.1.1
Parent bin: Lipid metabolism > glycerolipid biosynthesis > phosphatidylethanolamine > mitochondrial phosphatidylserine decarboxylation pathway > membrane juxtaposition-dependent route > MICOS complex
